Transport, Outer Membrane Porin in Psychroflexus tropicus DSM 15496
Subsystem of EMBL GEMs Psychroflexus tropicus DSM 15496, a genome-scale metabolic model of Psychroflexus tropicus DSM 15496. It holds 52 reactions and 3 genes.
The model file names no subsystems; reactions are grouped by the subsystem or pathway that their identifiers have in BiGG, VMH, KEGG or MetaCyc, so a group may be only a fragment of its pathway.

1. 4-hydroxy-benzyl alcohol transport via diffusion (extracellular to periplasm) (4HBAtex)
   4-Hydroxy-benzyl alcohol [extracellular space] ⇌ 4-Hydroxy-benzyl alcohol [periplasm]
   Genes: WP_019037191.1 or WP_019039455.1

2. Acetoacetate transport via diffusion (extracellular to periplasm) (ACACtex)
   Acetoacetate [extracellular space] ⇌ Acetoacetate [periplasm]

3. Acetate transport via diffusion (extracellular to periplasm) (ACtex)
   Acetate [extracellular space] ⇌ Acetate [periplasm]
   Genes: WP_019037191.1 or WP_019039455.1

4. D-alanyl-D-alanine (DalaDala) transport via diffusion (extracellular to periplasm) (ALAALAtex)
   D-Alanyl-D-alanine [extracellular space] ⇌ D-Alanyl-D-alanine [periplasm]

5. L-asparagine transport via diffusion (extracellular to periplasm) (ASNtex)
   L-Asparagine [extracellular space] ⇌ L-Asparagine [periplasm]

6. Butyrate transport via diffusion (extracellular to periplasm) (BUTtex)
   Butyrate (n-C4:0) [extracellular space] ⇌ Butyrate (n-C4:0) [periplasm]
   Genes: WP_019037191.1 or WP_019039455.1

7. Calcium (Ca+2) transport via diffusion (extracellular to periplasm) (CA2tex), EC 3.6.3.8
   Calcium [extracellular space] ⇌ Calcium [periplasm]
   Genes: WP_019037191.1 or WP_019039455.1

8. Cadmium (Cd+2) transport via diffusion (extracellular to periplasm) (CD2tex)
   Cadmium [extracellular space] ⇌ Cadmium [periplasm]
   Genes: WP_019037191.1 or WP_019039455.1

9. Choline transport via diffusion (extracellular to periplasm) (CHLtex)
   Choline [extracellular space] ⇌ Choline [periplasm]

10. Chloride (Cl-1) transport via diffusion (extracellular to periplasm) (CLtex)
   Chloride [extracellular space] ⇌ Chloride [periplasm]
   Genes: WP_019037191.1 or WP_019039455.1

11. CO2 transport via diffusion (extracellular to periplasm) (CO2tex)
   CO2 [extracellular space] ⇌ CO2 [periplasm]
   Genes: WP_019037191.1 or WP_019039455.1

12. Cobalt (Co+2) transport via diffusion (extracellular to periplasm) (COBALT2tex)
   Co2+ [extracellular space] ⇌ Co2+ [periplasm]
   Genes: WP_019037191.1 or WP_019039455.1

13. Copper (Cu+2) transport via diffusion (extracellular to periplasm) (CU2tex)
   Cu2+ [extracellular space] ⇌ Cu2+ [periplasm]
   Genes: WP_019037191.1 or WP_019039455.1

14. D-Alanine transport via diffusion (extracellular to periplasm) (DALAtex)
   D-Alanine [extracellular space] ⇌ D-Alanine [periplasm]

15. Ethanol transport via diffusion (extracellular to periplasm) (ETOHtex)
   Ethanol [extracellular space] ⇌ Ethanol [periplasm]
   Genes: WP_019037191.1 or WP_019039455.1

16. Iron (II) transport via diffusion (extracellular to periplasm) (FE2tex)
   Fe2+ [extracellular space] ⇌ Fe2+ [periplasm]
   Genes: WP_019037191.1 or WP_019039455.1

17. Iron (III) transport via diffusion (extracellular to periplasm) (FE3tex)
   Fe3+ [extracellular space] ⇌ Fe3+ [periplasm]
   Genes: WP_019037191.1 or WP_019039455.1

18. Formate transport via diffusion (extracellular to periplasm) (FORtex)
   Formate [extracellular space] ⇌ Formate [periplasm]
   Genes: WP_019037191.1 or WP_019039455.1

19. Glycero-3-phosphoethanolamine transport via diffusion (extracellular to periplasm) (G3PEtex)
   Sn-Glycero-3-phosphoethanolamine [extracellular space] ⇌ Sn-Glycero-3-phosphoethanolamine [periplasm]

20. D-gluconate transport via diffusion (extracellular to periplasm) (GLCNtex)
   D-Gluconate [extracellular space] ⇌ D-Gluconate [periplasm]

21. Glucose transport via diffusion (extracellular to periplasm) (GLCtex)
   D-Glucose [extracellular space] ⇌ D-Glucose [periplasm]

22. D-glucuronat transport via diffusion (extracellular to periplasm) (GLCURtex)
   D-Glucuronate [extracellular space] ⇌ D-Glucuronate [periplasm]
   Genes: WP_019037191.1 or WP_019039455.1

23. L-glutamine transport via diffusion (extracellular to periplasm) (GLNtex)
   L-Glutamine [extracellular space] ⇌ L-Glutamine [periplasm]

24. Glycerol-3-phosphate transport via diffusion (extracellular to periplasm) (GLYC3Ptex)
   Glycerol 3-phosphate [extracellular space] ⇌ Glycerol 3-phosphate [periplasm]

25. Glycerol transport via diffusion (extracellular to periplasm) (GLYCtex)
   Glycerol [extracellular space] ⇌ Glycerol [periplasm]
   Genes: WP_019037191.1 or WP_019039455.1

26. Glutathione transport via diffusion (extracellular to periplasm) (GTHRDtex)
   Reduced glutathione [extracellular space] ⇌ Reduced glutathione [periplasm]

27. H2O transport via diffusion (extracellular to periplasm) (H2Otex)
   H2O [extracellular space] ⇌ H2O [periplasm]
   Genes: WP_019037016.1 or WP_019037191.1 or WP_019039455.1 (can also be spontaneous)

28. Hydrogen transport via diffusion (extracellular to periplasm) (H2tex)
   H2 [extracellular space] ⇌ H2 [periplasm]
   Genes: WP_019037191.1 or WP_019039455.1

29. Proton transport via diffusion (extracellular to periplasm) (Htex)
   H+ [extracellular space] ⇌ H+ [periplasm]
   Genes: WP_019037191.1 or WP_019039455.1

30. Hypoxanthine transport via diffusion (extracellular to periplasm) (HYXNtex)
   Hypoxanthine [extracellular space] ⇌ Hypoxanthine [periplasm]
   Genes: WP_019037191.1 or WP_019039455.1

31. L-isoleucine transport via diffusion (extracellular to periplasm) (ILEtex)
   L-Isoleucine [extracellular space] ⇌ L-Isoleucine [periplasm]
   Genes: WP_019037191.1 or WP_019039455.1

32. Potassium transport via diffusion (extracellular to periplasm) (Ktex)
   Potassium [extracellular space] ⇌ Potassium [periplasm]
   Genes: WP_019037191.1 or WP_019039455.1

33. L-alanyl-L-glutamate transport via diffusion (extracellular to periplasm) (LALALGLUtex)
   L-alanine-L-glutamate [extracellular space] ⇌ L-alanine-L-glutamate [periplasm]

34. L-leucine transport via diffusion (extracellular to periplasm) (LEUtex)
   L-Leucine [extracellular space] ⇌ L-Leucine [periplasm]
   Genes: WP_019037191.1 or WP_019039455.1

35. L-lysine transport via diffusion (extracellular to periplasm) (LYStex)
   L-Lysine [extracellular space] ⇌ L-Lysine [periplasm]
   Genes: WP_019037191.1 or WP_019039455.1

36. Methanol transport via diffusion (extracellular to periplasm) (MEOHtex)
   Methanol [extracellular space] ⇌ Methanol [periplasm]
   Genes: WP_019037191.1 or WP_019039455.1

37. Magnesium (Mg+2) transport via diffusion (extracellular to periplasm) (MG2tex)
   Magnesium [extracellular space] ⇌ Magnesium [periplasm]
   Genes: WP_019037191.1 or WP_019039455.1

38. Manganese (Mn+2) transport via diffusion (extracellular to periplasm) (MNtex)
   Mn2+ [extracellular space] ⇌ Mn2+ [periplasm]
   Genes: WP_019037191.1 or WP_019039455.1

39. Sodium transport via diffusion (extracellular to periplasm) (NAtex)
   Sodium [extracellular space] ⇌ Sodium [periplasm]
   Genes: WP_019037191.1 or WP_019039455.1

40. Ammonia transport via diffusion (extracellular to periplasm) (NH4tex)
   Ammonium [extracellular space] ⇌ Ammonium [periplasm]
   Genes: WP_019037191.1 or WP_019039455.1 (can also be spontaneous)

41. Nickel transport via diffusion (extracellular to periplasm) (NI2tex)
   Nickel [extracellular space] ⇌ Nickel [periplasm]
   Genes: WP_019037191.1 or WP_019039455.1

42. Nitrite transport via diffusion (extracellular to periplasm) (NO2tex)
   Nitrite [extracellular space] ⇌ Nitrite [periplasm]
   Genes: WP_019037191.1 or WP_019039455.1

43. Nitrate transport via diffusion (extracellular to periplasm) (NO3tex)
   Nitrate [extracellular space] ⇌ Nitrate [periplasm]
   Genes: WP_019037191.1 or WP_019039455.1

44. Phosphate transport via diffusion (extracellular to periplasm) (PItex)
   Phosphate [extracellular space] ⇌ Phosphate [periplasm]
   Genes: WP_019037191.1 or WP_019039455.1

45. Propionate transport via diffusion (PPAtex)
   Propionate (n-C3:0) [extracellular space] ⇌ Propionate (n-C3:0) [periplasm]
   Genes: WP_019037191.1 or WP_019039455.1

46. L-Prolinylglycine transport via diffusion (extracellular to periplasm) (PROGLYtex)
   L-Prolinylglycine [extracellular space] ⇌ L-Prolinylglycine [periplasm]

47. Pyruvate transport via diffusion (extracellular to periplasm) (PYRtex)
   Pyruvate [extracellular space] ⇌ Pyruvate [periplasm]
   Genes: WP_019037191.1 or WP_019039455.1

48. Sulfate transport via diffusion (extracellular to periplasm) (SO4tex)
   Sulfate [extracellular space] ⇌ Sulfate [periplasm]
   Genes: WP_019037191.1 or WP_019039455.1

49. Taurine transport via diffusion (extracellular to periplasm) (TAURtex)
   Taurine [extracellular space] ⇌ Taurine [periplasm]
   Genes: WP_019037191.1 or WP_019039455.1

50. L-valine transport via diffusion (extracellular to periplasm) (VALtex)
   L-Valine [extracellular space] ⇌ L-Valine [periplasm]
   Genes: WP_019037191.1 or WP_019039455.1

51. D-xylose transport via diffusion (extracellular to periplasm) (XYLtex)
   D-Xylose [extracellular space] ⇌ D-Xylose [periplasm]

52. Zinc (Zn+2) transport via diffusion (extracellular to periplasm) (Zn2tex)
   Zinc [extracellular space] ⇌ Zinc [periplasm]
   Genes: WP_019037191.1 or WP_019039455.1